Pathway: Glycolysis / Gluconeogenesis - Cellulomonas gilvus
KEGG pathway cga00010
Organism: Cellulomonas gilvus (Prokaryotes > Bacteria > Actinomycetota > Cellulomonas)
The steps and any description are KEGG's general ones. This genome's genes are matched to them by orthology.
Only part of this genome's gene assignments is listed here.
Class: Metabolism > Carbohydrate metabolism

## Glycolysis (Embden-Meyerhof pathway), glucose => pyruvate (module M00001, complete in this genome)
1. alpha-D-Glucose => alpha-D-Glucose 6-phosphate. ATP + alpha-D-Glucose <=> ADP + alpha-D-Glucose 6-phosphate (R01786, EC 2.7.1.2). Catalysed by glucokinase: Celgi_1432, Celgi_2242. Alternatively: Polyphosphate + alpha-D-Glucose <=> Polyphosphate + alpha-D-Glucose 6-phosphate (R02189, EC 2.7.1.63). Catalysed by polyphosphate glucokinase: Celgi_0849, Celgi_1378.
2. alpha-D-Glucose 6-phosphate <=> D-Fructose 6-phosphate (R13199, EC 5.3.1.9). Catalysed by glucose-6-phosphate isomerase: Celgi_2247.
3. D-Fructose 6-phosphate => D-Fructose 1,6-bisphosphate. ATP + D-Fructose 6-phosphate <=> ADP + D-Fructose 1,6-bisphosphate (R00756, EC 2.7.1.11). Catalysed by ATP-dependent phosphofructokinase / diphosphate-dependent phosphofructokinase: Celgi_1623, Celgi_2417.
4. D-Fructose 1,6-bisphosphate <=> Glycerone phosphate + D-Glyceraldehyde 3-phosphate (R01068, EC 4.1.2.13). Catalysed by fructose-bisphosphate aldolase, class II: Celgi_2759.
5. Glycerone phosphate <=> D-Glyceraldehyde 3-phosphate. D-Glyceraldehyde 3-phosphate <=> Glycerone phosphate (R01015, EC 5.3.1.1). Catalysed by triosephosphate isomerase (TIM): Celgi_1643.
6. D-Glyceraldehyde 3-phosphate <=> 3-Phospho-D-glyceroyl phosphate. D-Glyceraldehyde 3-phosphate + Orthophosphate + NAD+ <=> 3-Phospho-D-glyceroyl phosphate + NADH + H+ (R01061, EC 1.2.1.12). Catalysed by glyceraldehyde 3-phosphate dehydrogenase (phosphorylating): Celgi_1641.
7. 3-Phospho-D-glyceroyl phosphate <=> 3-Phospho-D-glycerate. ATP + 3-Phospho-D-glycerate <=> ADP + 3-Phospho-D-glyceroyl phosphate (R01512, EC 2.7.2.3). Catalysed by phosphoglycerate kinase: Celgi_1642.
8. 3-Phospho-D-glycerate <=> 2-Phospho-D-glycerate. 2-Phospho-D-glycerate <=> 3-Phospho-D-glycerate (R01518, EC 5.4.2.11). Catalysed by 2,3-bisphosphoglycerate-dependent phosphoglycerate mutase: Celgi_0384; 2,3-bisphosphoglycerate-dependent phosphoglycerate mutase: Celgi_0332.
9. 2-Phospho-D-glycerate <=> Phosphoenolpyruvate. 2-Phospho-D-glycerate <=> Phosphoenolpyruvate + H2O (R00658, EC 4.2.1.11). Catalysed by enolase 1/2/3: Celgi_0633.
10. Phosphoenolpyruvate => Pyruvate. ATP + Pyruvate <=> ADP + Phosphoenolpyruvate (R00200, EC 2.7.1.40). Catalysed by pyruvate kinase: Celgi_1815.

## Pyruvate oxidation, pyruvate => acetyl-CoA (module M00307, complete in this genome)
1. Pyruvate + Thiamin diphosphate => 2-(alpha-Hydroxyethyl)thiamine diphosphate. Pyruvate + Thiamin diphosphate <=> 2-(alpha-Hydroxyethyl)thiamine diphosphate + CO2 (R00014, EC 1.2.4.1). Catalysed by pyruvate dehydrogenase E1 component: Celgi_1360.
2. 2-(alpha-Hydroxyethyl)thiamine diphosphate + Enzyme N6-(lipoyl)lysine <=> [Dihydrolipoyllysine-residue acetyltransferase] S-acetyldihydrolipoyllysine + Thiamin diphosphate (R03270, EC 1.2.4.1). Catalysed by pyruvate dehydrogenase E1 component: Celgi_1360.
3. [Dihydrolipoyllysine-residue acetyltransferase] S-acetyldihydrolipoyllysine <=> Acetyl-CoA + Enzyme N6-(dihydrolipoyl)lysine. Acetyl-CoA + Enzyme N6-(dihydrolipoyl)lysine <=> CoA + [Dihydrolipoyllysine-residue acetyltransferase] S-acetyldihydrolipoyllysine (R02569, EC 2.3.1.12). Catalysed by pyruvate dehydrogenase E2 component (dihydrolipoyllysine-residue acetyltransferase): Celgi_1397.
  Alternative to steps 1-3: Pyruvate => Acetyl-CoA. Pyruvate + CoA + NAD+ <=> Acetyl-CoA + CO2 + NADH + H+ (R00209, EC 1.2.1.104). Catalysed by pyruvate dehydrogenase E1 component: Celgi_1360; dihydrolipoyl dehydrogenase: Celgi_1398; pyruvate dehydrogenase E2 component (dihydrolipoyllysine-residue acetyltransferase): Celgi_1397.
4. Enzyme N6-(dihydrolipoyl)lysine <=> Enzyme N6-(lipoyl)lysine. Enzyme N6-(dihydrolipoyl)lysine + NAD+ <=> Enzyme N6-(lipoyl)lysine + NADH + H+ (R07618, EC 1.8.1.4). Catalysed by dihydrolipoyl dehydrogenase: Celgi_1398.

## Gluconeogenesis, oxaloacetate => fructose-6P (module M00003, partly present)
1. Oxaloacetate => Phosphoenolpyruvate. GTP + Oxaloacetate <=> GDP + Phosphoenolpyruvate + CO2 (R00431, EC 4.1.1.32). Catalysed by phosphoenolpyruvate carboxykinase (GTP): Celgi_0626. Alternatively: ITP + Oxaloacetate <=> IDP + Phosphoenolpyruvate + CO2 (R00726, EC 4.1.1.32). Catalysed by phosphoenolpyruvate carboxykinase (GTP): Celgi_0626.
2. Phosphoenolpyruvate <=> 2-Phospho-D-glycerate. Reaction R00658 (Celgi_0633), as in step 9 of module M00001.
3. 2-Phospho-D-glycerate <=> 3-Phospho-D-glycerate. Reaction R01518 (Celgi_0384, Celgi_0332), as in step 8 of module M00001.
4. 3-Phospho-D-glycerate <=> 3-Phospho-D-glyceroyl phosphate. Reaction R01512 (Celgi_1642), as in step 7 of module M00001.
5. 3-Phospho-D-glyceroyl phosphate <=> D-Glyceraldehyde 3-phosphate. Reaction R01061 (Celgi_1641), as in step 6 of module M00001.
6. D-Glyceraldehyde 3-phosphate <=> Glycerone phosphate. Reaction R01015 (Celgi_1643), as in step 5 of module M00001.
7. Glycerone phosphate + D-Glyceraldehyde 3-phosphate <=> D-Fructose 1,6-bisphosphate. Reaction R01068 (Celgi_2759), as in step 4 of module M00001.
8. D-Fructose 1,6-bisphosphate => D-Fructose 6-phosphate. Reaction R00762.

## Further reactions
  alpha-D-Glucose <=> beta-D-Glucose (R01602, EC 5.1.3.3). Catalysed by aldose 1-epimerase: Celgi_2325, Celgi_3056.
  beta-D-Glucose => beta-D-Glucose 6-phosphate. ATP + beta-D-Glucose <=> ADP + beta-D-Glucose 6-phosphate (R01600, EC 2.7.1.2). Catalysed by glucokinase: Celgi_1432, Celgi_2242.
  beta-D-Glucose => beta-D-Glucose 6-phosphate. Polyphosphate + beta-D-Glucose <=> Polyphosphate + beta-D-Glucose 6-phosphate (R02187, EC 2.7.1.63). Catalysed by polyphosphate glucokinase: Celgi_0849, Celgi_1378.
  alpha-D-Glucose 6-phosphate <=> beta-D-Glucose 6-phosphate (R02739, EC 5.3.1.9). Catalysed by glucose-6-phosphate isomerase: Celgi_2247.
  alpha-D-Glucose 6-phosphate <=> beta-D-Fructose 6-phosphate (R02740, EC 5.3.1.9). Catalysed by glucose-6-phosphate isomerase: Celgi_2247.
  D-Fructose 6-phosphate <=> D-Fructose 1,6-bisphosphate. Diphosphate + D-Fructose 6-phosphate <=> Orthophosphate + D-Fructose 1,6-bisphosphate (R00764, EC 2.7.1.90). Catalysed by diphosphate-dependent phosphofructokinase: Celgi_1435; ATP-dependent phosphofructokinase / diphosphate-dependent phosphofructokinase: Celgi_1623, Celgi_2417.
  Pyruvate <=> Phosphoenolpyruvate. ATP + Pyruvate + Orthophosphate <=> AMP + Phosphoenolpyruvate + Diphosphate (R00206, EC 2.7.9.1). Catalysed by pyruvate, orthophosphate dikinase: Celgi_1235.
  Acetate => Acetyl-CoA. ATP + Acetate + CoA <=> AMP + Diphosphate + Acetyl-CoA (R00235, EC 6.2.1.1). Catalysed by acetyl-CoA synthetase: Celgi_2636.
  Acetaldehyde <=> Acetate. Acetaldehyde + NADP+ + H2O <=> Acetate + NADPH + H+ (R00711, EC 1.2.1.-). Catalysed by aldehyde dehydrogenase: Celgi_3073.
  (S)-Lactate <=> Pyruvate. (S)-Lactate + NAD+ <=> Pyruvate + NADH + H+ (R00703, EC 1.1.1.27). Catalysed by L-lactate dehydrogenase: Celgi_2023.
  Ethanol <=> Acetaldehyde. Ethanol + NAD+ <=> Acetaldehyde + NADH + H+ (R00754, EC 1.1.1.1). Catalysed by acetaldehyde dehydrogenase / alcohol dehydrogenase: Celgi_2487.
  D-Glucose 1-phosphate <=> alpha-D-Glucose 6-phosphate (R00959, EC 5.4.2.2). Catalysed by phosphoglucomutase: Celgi_0170.
  D-Glucose => alpha-D-Glucose 6-phosphate. Protein N(pi)-phospho-L-histidine + D-Glucose <=> Protein histidine + alpha-D-Glucose 6-phosphate (R02738, EC 2.7.1.199). Catalysed by sugar PTS system EIIA component: Celgi_2204.
  Salicin => Salicin 6-phosphate. Protein N(pi)-phospho-L-histidine + Salicin <=> Protein histidine + Salicin 6-phosphate (R04394, EC 2.7.1.-). Catalysed by sugar PTS system EIIA component: Celgi_2204.
  Arbutin => Arbutin 6-phosphate. Protein N(pi)-phospho-L-histidine + Arbutin <=> Protein histidine + Arbutin 6-phosphate (R05132, EC 2.7.1.-). Catalysed by sugar PTS system EIIA component: Celgi_2204.

## Modules complete in this genome
  Glycolysis, core module involving three-carbon compounds (M00002)
  Glycolysis (Embden-Meyerhof pathway), glucose => pyruvate (M00001)
  Pyruvate oxidation, pyruvate => acetyl-CoA (M00307)
